Organism: Oryza brachyantha
Source: MapMan bin assignment (PLAZA 5.0)

Genes assigned to this bin (1):
- LOC102710648 (uncharacterized LOC102710648)

MapMan bin: Chromatin organisation > organelle machinery > plastid nucleoid-associated activities > DNA-binding factor (PEND)
Identifier: 12.6.2.1
Parent bin: Chromatin organisation > organelle machinery > plastid nucleoid-associated activities
